Glycerol degradation via glycerol kinase pathway in Cohnella herbarum

Class: Polyol metabolism. Proteins placed by automatic annotation (unreviewed entries).

Sub-pathway: sn-glycerol 3-phosphate from glycerol
Step 1 of 1: glycerol kinase (EC 2.7.1.30). Genes: glpK (HH215_29560, A0A7Z2VPT6)
  glycerol + ATP = sn-glycerol 3-phosphate + ADP + H(+) [RHEA:21644]

Sub-pathway: glycerone phosphate from sn-glycerol 3-phosphate (anaerobic route)
Step 1 of 1: glycerol-3-phosphate dehydrogenase (EC 1.1.5.3). Genes: HH215_29565 (A0A7Z2VSC1)
  a quinone + sn-glycerol 3-phosphate = dihydroxyacetone phosphate + a quinol [RHEA:18977]
